Inositol phosphate metabolism - Stappia indica
KEGG pathway siw00562
Organism: Stappia indica (Prokaryotes > Bacteria > Alphaproteobacteria > Stappia)
The steps and any description are KEGG's general ones. This genome's genes are matched to them by orthology.
Class: Metabolism > Carbohydrate metabolism

Reactions
* 1D-myo-Inositol 3-phosphate => myo-Inositol. 1D-myo-Inositol 3-phosphate + H2O <=> myo-Inositol + Orthophosphate (R01187, EC 3.1.3.25). Catalysed by myo-inositol-1(or 4)-monophosphatase: GH266_08370, GH266_10160, GH266_18290.
* Inositol 1-phosphate => myo-Inositol. Inositol 1-phosphate + H2O <=> myo-Inositol + Orthophosphate (R01185, EC 3.1.3.25). Catalysed by myo-inositol-1(or 4)-monophosphatase: GH266_08370, GH266_10160, GH266_18290.
* myo-Inositol <=> 2,4,6/3,5-Pentahydroxycyclohexanone. myo-Inositol + NAD+ <=> 2,4,6/3,5-Pentahydroxycyclohexanone + NADH + H+ (R01183, EC 1.1.1.18). Catalysed by myo-inositol 2-dehydrogenase / D-chiro-inositol 1-dehydrogenase: GH266_02855, iolG (GH266_22555).
* 2,4,6/3,5-Pentahydroxycyclohexanone <=> 3D-3,5/4-Trihydroxycyclohexane-1,2-dione. 2,4,6/3,5-Pentahydroxycyclohexanone <=> 3D-3,5/4-Trihydroxycyclohexane-1,2-dione + H2O (R02782, EC 4.2.1.44). Catalysed by inosose dehydratase: iolE (GH266_22825).
* 3D-3,5/4-Trihydroxycyclohexane-1,2-dione => 5-Deoxy-D-glucuronate. 3D-3,5/4-Trihydroxycyclohexane-1,2-dione + H2O <=> 5-Deoxy-D-glucuronate (R08603, EC 3.7.1.22). Catalysed by 3D-(3,5/4)-trihydroxycyclohexane-1,2-dione acylhydrolase (decyclizing): iolD (GH266_22820).
* 5-Deoxy-D-glucuronate <=> 2-Deoxy-5-keto-D-gluconic acid (R08503, EC 5.3.1.30). Catalysed by 5-deoxy-glucuronate isomerase: iolB (GH266_22830).
* 2-Deoxy-5-keto-D-gluconic acid => 2-Deoxy-5-keto-D-gluconic acid 6-phosphate. 2-Deoxy-5-keto-D-gluconic acid + ATP <=> 2-Deoxy-5-keto-D-gluconic acid 6-phosphate + ADP (R05661, EC 2.7.1.92). Catalysed by 5-dehydro-2-deoxygluconokinase: iolC (GH266_22815).
* 3-Oxopropanoate => Acetyl-CoA. 3-Oxopropanoate + CoA + NAD+ <=> Acetyl-CoA + CO2 + NADH + H+ (R00705, EC 1.2.1.18, 1.2.1.27). Catalysed by malonate-semialdehyde dehydrogenase (acetylating) / methylmalonate-semialdehyde dehydrogenase: mmsA (GH266_22580), mmsA (GH266_13970).
* 3-Oxopropanoate => Acetyl-CoA. 3-Oxopropanoate + CoA + NADP+ <=> Acetyl-CoA + CO2 + NADPH + H+ (R00706, EC 1.2.1.18). Catalysed by malonate-semialdehyde dehydrogenase (acetylating) / methylmalonate-semialdehyde dehydrogenase: mmsA.
* Glycerone phosphate => D-Glyceraldehyde 3-phosphate. D-Glyceraldehyde 3-phosphate <=> Glycerone phosphate (R01015, EC 5.3.1.1). Catalysed by triosephosphate isomerase (TIM): GH266_01665.
* myo-Inositol 4-phosphate => myo-Inositol. myo-Inositol 4-phosphate + H2O <=> myo-Inositol + Orthophosphate (R01186, EC 3.1.3.25). Catalysed by myo-inositol-1(or 4)-monophosphatase: GH266_08370, GH266_10160, GH266_18290.
* D-Glucose 6-phosphate <=> 1D-myo-Inositol 3-phosphate (R07324, EC 5.5.1.4). Catalysed by myo-inositol-1-phosphate synthase: GH266_09690.
* 1D-chiro-Inositol <=> 1-Keto-D-chiro-inositol. 1D-chiro-Inositol + NAD+ <=> 1-Keto-D-chiro-inositol + NADH + H+ (R09951, EC 1.1.1.369). Catalysed by myo-inositol 2-dehydrogenase / D-chiro-inositol 1-dehydrogenase: GH266_02855, iolG.
